Organism: Asparagus officinalis
Source: MapMan bin assignment (PLAZA 5.0)

Genes assigned to this bin (2):
- evm.TU.AsparagusV1_06.995.V1.1
- evm.TU.AsparagusV1_04.21.V1.1

MapMan bin: RNA processing > RNA modification > tRNA methylation > tRNA uridine-methyltransferase (TRM2)
Identifier: 16.5.7.7
Parent bin: RNA processing > RNA modification > tRNA methylation
